Organism: Oropetium thomaeum
Source: MapMan bin assignment (PLAZA 5.0)

Genes assigned to this bin (1):
- Ot_Chr6_g08801

MapMan bin: Cell cycle organisation > DNA replication > elongation > DNA polymerase alpha complex > primase component POLA3
Identifier: 13.2.3.1.3
Parent bin: Cell cycle organisation > DNA replication > elongation > DNA polymerase alpha complex
